alpha-Linolenic acid metabolism in [Ruminococcus] faecis (metagenomic species pangenome msp_0152)
Subsystem of Gut microbiome atlas model msp_0152, a genome-scale metabolic model of [Ruminococcus] faecis (metagenomic species pangenome msp_0152). It holds 3 reactions.
The model file names no subsystems; reactions are grouped by the subsystem or pathway that their identifiers have in BiGG, VMH, KEGG or MetaCyc, so a group may be only a fragment of its pathway.

1. rxn07679, EC 4.2.1.17, 4.2.1.74
   H2O + trans-2-Enoyl-OPC8-CoA => 3-Hydroxy-OPC8-CoA  (cytosol)

2. rxn07683, EC 4.2.1.17, 4.2.1.74
   H2O + trans-2-Enoyl-OPC6-CoA => 3-Hydroxy-OPC6-CoA  (cytosol)

3. rxn07687, EC 4.2.1.17, 4.2.1.74
   H2O + trans-2-Enoyl-OPC4-CoA => 3-Hydroxy-OPC4-CoA  (cytosol)